# Glycoside Hydrolase family GH162

CAZy family.
Mechanism: Inverting e
Clan: GH-S
3D Structure Status: ( α / α ) 6 barrel
Catalytic Nucleophile/Base: Asp (Experimental)
Catalytic Proton Donor: Glu (Experimental)
Note: The Talaromyces funiculosus enzyme was shown to cleave endo-b-1,2-glucans with structure and mechanism solved by Tanaka and coworkers (J. Biol. Chem., 2019; PMID=30926603)

Activities (name, then the residues and bonds around the reacting bond, then the reactant):
EC 3.2.1.71: glucan endo-b-1,2-glucosidase bDGlcp 1,2 bDGlcp 1,2 bDGlcp 1,2 bDGlcp H2O
Characterized enzymes:
endo-β-1,2-glucanase (Sgl; TfSGL), EC 3.2.1.71 - Talaromyces funiculosus NBRC:100958; GenBank BBG74705.1; UniProt A0A455RE41, A0A4V8H012, A0A4V8H013; PDB 6IMU, 6IMV, 6IMW